One subsystem of EMBL GEMs Microtetraspora glauca NBRC 14761, a genome-scale metabolic model of Microtetraspora glauca NBRC 14761: 4 reactions and 3 genes.
The model file names no subsystems; reactions are grouped by the subsystem or pathway that their identifiers have in BiGG, VMH, KEGG or MetaCyc, so a group may be only a fragment of its pathway.

1. DCTP deaminase, EC 3.5.4.13
   CTP + H+ + H2O -> Ammonium + UTP  (cytosol)
   Genes: WP_061253110.1

2. ITP:cytidine 5'-phosphotransferase, EC 2.7.1.48
   Cytidine + ITP -> CMP + H+ + IDP  (cytosol)
   Genes: WP_082777299.1

3. Thymidylate synthase (FAD dependent), EC 2.1.1.148
   DUMP + H+ + 5,10-Methylenetetrahydrofolate + NADPH -> DTMP + NADP+ + 5,6,7,8-Tetrahydrofolate  (cytosol)
   Genes: WP_061259876.1

4. Uridine kinase (ITP:Uridine), EC 2.7.1.48
   ITP + Uridine -> H+ + IDP + UMP  (cytosol)
   Genes: WP_082777299.1

Subsystem: Pyrimidine metabolism